Fatty acid reduction for biolumincescence in Clostridium cellulovorans 743B

Class: Lipid metabolism. Proteins placed by automatic annotation (unreviewed entries).

Member: long-chain-fatty-acyl-CoA reductase (EC 1.2.1.50). Genes: Clocel_4181 (D9SMI6)
  a long-chain fatty aldehyde + NADP(+) + CoA = a long-chain fatty acyl-CoA + NADPH + H(+) [RHEA:15437]
